# Glutathione metabolism - Noviluteimonas caseinilytica
KEGG pathway lcas00480
Organism: Noviluteimonas caseinilytica (Prokaryotes > Bacteria > other Gammaproteobacteria > Noviluteimonas)
Projected from a reference pathway through KEGG orthologs, so not all of it need apply to this organism.
Class: Metabolism > Metabolism of other amino acids

Glutathione biosynthesis, glutamate => glutathione (module M00118, complete in this genome):
Step 1: L-Glutamate => gamma-L-Glutamyl-L-cysteine. ATP + L-Glutamate + L-Cysteine <=> ADP + Orthophosphate + gamma-L-Glutamyl-L-cysteine (R00894, EC 6.3.2.2). Catalysed by glutamate---cysteine ligase: gsh1 (LYSCAS_14490).
Step 2: gamma-L-Glutamyl-L-cysteine => Glutathione. ATP + gamma-L-Glutamyl-L-cysteine + Glycine <=> ADP + Orthophosphate + Glutathione (R00497, EC 6.3.2.3). Catalysed by glutathione synthase: gshB (LYSCAS_06250).

Further reactions:
Glutathione => Glutathione disulfide. Hydrogen peroxide + 2 Glutathione <=> Glutathione disulfide + 2 H2O (R00274, EC 1.11.1.9). Catalysed by glutathione peroxidase: gpo (LYSCAS_24320).
Glutathione => Cys-Gly + L-Glutamate. Glutathione + H2O <=> Cys-Gly + L-Glutamate (R00494, EC 3.4.19.13). Catalysed by gamma-glutamyltranspeptidase / glutathione hydrolase: ggt (LYSCAS_20540).
Cys-Gly => Glycine + L-Cysteine. Cys-Gly + H2O <=> L-Cysteine + Glycine (R00899, EC 3.4.11.1). Catalysed by leucyl aminopeptidase: pepA (LYSCAS_08440), LYSCAS_10030.
Glutathione + L-Amino acid => (5-L-Glutamyl)-L-amino acid + Cys-Gly. Glutathione + L-Amino acid <=> Cys-Gly + (5-L-Glutamyl)-L-amino acid (R01262, EC 2.3.2.2). Catalysed by gamma-glutamyltranspeptidase / glutathione hydrolase: ggt.
RX + Glutathione => R-S-Glutathione. RX + Glutathione <=> Halide + R-S-Glutathione (R03522, EC 2.5.1.18). Catalysed by glutathione S-transferase: gst_1 (LYSCAS_04620), gst_2 (LYSCAS_05650), LYSCAS_06700, gst_3 (LYSCAS_24700), LYSCAS_26000, gst_4 (LYSCAS_31060).
R-S-Glutathione => R-S-Cysteinylglycine + L-Glutamate. R-S-Glutathione + H2O <=> R-S-Cysteinylglycine + L-Glutamate (R03916, EC 2.3.2.2). Catalysed by gamma-glutamyltranspeptidase / glutathione hydrolase: ggt.
R-S-Cysteinylglycine => S-Substituted L-cysteine + Glycine. R-S-Cysteinylglycine + H2O <=> S-Substituted L-cysteine + Glycine (R04951, EC 3.4.11.1). Catalysed by leucyl aminopeptidase: pepA, LYSCAS_10030.
Glutathione => Glutathione disulfide. 2 Glutathione + ROOH <=> Glutathione disulfide + H2O + ROH (R12578, EC 1.11.1.27). Catalysed by glutaredoxin/glutathione-dependent peroxiredoxin: LYSCAS_30450.
NADP+ => NADPH. Isocitrate + NADP+ <=> 2-Oxoglutarate + CO2 + NADPH + H+ (R00267, EC 1.1.1.42). Catalysed by isocitrate dehydrogenase: icd_2 (LYSCAS_12620).
NADP+ => NADPH. beta-D-Glucose 6-phosphate + NADP+ <=> D-Glucono-1,5-lactone 6-phosphate + NADPH + H+ (R02736, EC 1.1.1.363, 1.1.1.49). Catalysed by glucose-6-phosphate 1-dehydrogenase: zwf (LYSCAS_22800).
L-Ornithine => Putrescine. L-Ornithine <=> Putrescine + CO2 (R00670, EC 4.1.1.17). Catalysed by ornithine decarboxylase: LYSCAS_29590.
Putrescine => Spermidine. S-Adenosylmethioninamine + Putrescine <=> 5'-Methylthioadenosine + Spermidine (R01920, EC 2.5.1.16). Catalysed by spermidine synthase: speE1 (LYSCAS_09840), speE (LYSCAS_13920).
Cadaverine => Aminopropylcadaverine. S-Adenosylmethioninamine + Cadaverine <=> 5'-Methylthioadenosine + Aminopropylcadaverine (R08359, EC 2.5.1.16). Catalysed by spermidine synthase: speE1, speE.

Modules complete in this genome:
Glutathione biosynthesis, glutamate => glutathione (M00118)
